Pathway: Citrate cycle (TCA cycle) - Staphylococcus equorum
KEGG pathway seqo00020
Organism: Staphylococcus equorum (Prokaryotes > Bacteria > Bacilli > Staphylococcus)
The steps and any description are KEGG's general ones. This genome's genes are matched to them by orthology.
Class: Metabolism > Carbohydrate metabolism

The citrate cycle (TCA cycle, Krebs cycle) is an important aerobic pathway for the final steps of the oxidation of carbohydrates and fatty acids. The cycle starts with acetyl-CoA, the activated form of acetate, derived from glycolysis and pyruvate oxidation for carbohydrates and from beta oxidation of fatty acids. The two-carbon acetyl group in acetyl-CoA is transferred to the four-carbon compound of oxaloacetate to form the six-carbon compound of citrate. In a series of reactions two carbons in citrate are oxidized to CO2 and the reaction pathway supplies NADH for use in the oxidative phosphorylation and other metabolic processes. The pathway also supplies important precursor metabolites including 2-oxoglutarate. At the end of the cycle the remaining four-carbon part is transformed back to oxaloacetate. According to the genome sequence data, many organisms seem to lack genes for the full cycle, but contain genes for specific segments.

## Citrate cycle (TCA cycle, Krebs cycle) (module M00009, complete in this genome)
1. Acetyl-CoA + Oxaloacetate <=> Citrate. Citrate + CoA <=> Acetyl-CoA + H2O + Oxaloacetate (R00351, EC 2.3.3.1). Catalysed by citrate synthase: SE1039_15150.
2. Citrate <=> Isocitrate. Citrate <=> cis-Aconitate + H2O (R01325, EC 4.2.1.3). Catalysed by aconitate hydratase: SE1039_11780. Then: Isocitrate <=> cis-Aconitate + H2O (R01900, EC 4.2.1.3). Catalysed by aconitate hydratase: SE1039_11780. Alternatively: Citrate <=> Isocitrate (R01324, EC 4.2.1.3). Catalysed by aconitate hydratase: SE1039_11780.
3. Isocitrate => 2-Oxoglutarate. Isocitrate + NADP+ <=> Oxalosuccinate + NADPH + H+ (R01899, EC 1.1.1.42). Catalysed by isocitrate dehydrogenase: SE1039_15140. Then: Oxalosuccinate <=> 2-Oxoglutarate + CO2 (R00268, EC 1.1.1.42). Catalysed by isocitrate dehydrogenase: SE1039_15140. Alternatively: Isocitrate + NADP+ <=> 2-Oxoglutarate + CO2 + NADPH + H+ (R00267, EC 1.1.1.42). Catalysed by isocitrate dehydrogenase: SE1039_15140.
4. 2-Oxoglutarate + Enzyme N6-(lipoyl)lysine => [Dihydrolipoyllysine-residue succinyltransferase] S-succinyldihydrolipoyllysine. 2-Oxoglutarate + Thiamin diphosphate <=> 3-Carboxy-1-hydroxypropyl-ThPP + CO2 (R00621, EC 1.2.4.2). Catalysed by 2-oxoglutarate dehydrogenase E1 component: SE1039_12630. Then: 3-Carboxy-1-hydroxypropyl-ThPP + Enzyme N6-(lipoyl)lysine <=> [Dihydrolipoyllysine-residue succinyltransferase] S-succinyldihydrolipoyllysine + Thiamin diphosphate (R03316, EC 1.2.4.2). Catalysed by 2-oxoglutarate dehydrogenase E1 component: SE1039_12630. Alternatively: 2-Oxoglutarate + Enzyme N6-(lipoyl)lysine <=> [Dihydrolipoyllysine-residue succinyltransferase] S-succinyldihydrolipoyllysine + CO2 (R01700, EC 1.2.4.2). Catalysed by 2-oxoglutarate dehydrogenase E1 component: SE1039_12630.
5. [Dihydrolipoyllysine-residue succinyltransferase] S-succinyldihydrolipoyllysine <=> Succinyl-CoA + Enzyme N6-(dihydrolipoyl)lysine. Succinyl-CoA + Enzyme N6-(dihydrolipoyl)lysine <=> CoA + [Dihydrolipoyllysine-residue succinyltransferase] S-succinyldihydrolipoyllysine (R02570, EC 2.3.1.61). Catalysed by 2-oxoglutarate dehydrogenase E2 component (dihydrolipoamide succinyltransferase): SE1039_12620.
6. Enzyme N6-(dihydrolipoyl)lysine <=> Enzyme N6-(lipoyl)lysine. Enzyme N6-(dihydrolipoyl)lysine + NAD+ <=> Enzyme N6-(lipoyl)lysine + NADH + H+ (R07618, EC 1.8.1.4). Catalysed by dihydrolipoyl dehydrogenase: SE1039_08560, SE1039_13490.
  Alternative to steps 4-5: 2-Oxoglutarate <=> Succinyl-CoA. 2 Reduced ferredoxin + Succinyl-CoA + CO2 + 2 H+ <=> 2 Oxidized ferredoxin + 2-Oxoglutarate + CoA (R01197, EC 1.2.7.11, 1.2.7.3). Catalysed by 2-oxoglutarate/2-oxoacid ferredoxin oxidoreductase subunit alpha: SE1039_11090; 2-oxoglutarate/2-oxoacid ferredoxin oxidoreductase subunit beta: SE1039_11100.
7. Succinyl-CoA <=> Succinate. ATP + Succinate + CoA <=> ADP + Orthophosphate + Succinyl-CoA (R00405, EC 6.2.1.5). Catalysed by succinyl-CoA synthetase alpha subunit: SE1039_10660; succinyl-CoA synthetase beta subunit: SE1039_10650.
8. Succinate <=> Fumarate. Quinone + Succinate <=> Hydroquinone + Fumarate (R02164, EC 1.3.5.1). Catalysed by succinate dehydrogenase flavoprotein subunit: SE1039_08980; succinate dehydrogenase iron-sulfur subunit: SE1039_08990; succinate dehydrogenase cytochrome b subunit: SE1039_08970.
9. Fumarate <=> (S)-Malate. (S)-Malate <=> Fumarate + H2O (R01082, EC 4.2.1.2). Catalysed by fumarate hydratase, class II: SE1039_16420.
10. (S)-Malate => Oxaloacetate. (S)-Malate + NAD+ <=> Oxaloacetate + NADH + H+ (R00342, EC 1.1.1.37). Catalysed by malate dehydrogenase: SE1039_05180. Alternatively: (S)-Malate + Quinone <=> Oxaloacetate + Hydroquinone (R00361, EC 1.1.5.4). Catalysed by malate dehydrogenase (quinone): SE1039_20330, SE1039_24080.

## Pyruvate oxidation, pyruvate => acetyl-CoA (module M00307, complete in this genome)
1. Pyruvate + Thiamin diphosphate => 2-(alpha-Hydroxyethyl)thiamine diphosphate. Pyruvate + Thiamin diphosphate <=> 2-(alpha-Hydroxyethyl)thiamine diphosphate + CO2 (R00014, EC 1.2.4.1). Catalysed by pyruvate dehydrogenase E1 component subunit alpha: SE1039_08530; pyruvate dehydrogenase E1 component subunit beta: SE1039_08540.
2. 2-(alpha-Hydroxyethyl)thiamine diphosphate + Enzyme N6-(lipoyl)lysine <=> [Dihydrolipoyllysine-residue acetyltransferase] S-acetyldihydrolipoyllysine + Thiamin diphosphate (R03270, EC 1.2.4.1). Catalysed by pyruvate dehydrogenase E1 component subunit alpha: SE1039_08530; pyruvate dehydrogenase E1 component subunit beta: SE1039_08540.
3. [Dihydrolipoyllysine-residue acetyltransferase] S-acetyldihydrolipoyllysine <=> Acetyl-CoA + Enzyme N6-(dihydrolipoyl)lysine. Acetyl-CoA + Enzyme N6-(dihydrolipoyl)lysine <=> CoA + [Dihydrolipoyllysine-residue acetyltransferase] S-acetyldihydrolipoyllysine (R02569, EC 2.3.1.12). Catalysed by pyruvate dehydrogenase E2 component (dihydrolipoyllysine-residue acetyltransferase): SE1039_08550.
  Alternative to steps 1-3: Pyruvate => Acetyl-CoA. Pyruvate + CoA + NAD+ <=> Acetyl-CoA + CO2 + NADH + H+ (R00209, EC 1.2.1.104). Catalysed by pyruvate dehydrogenase E1 component subunit alpha: SE1039_08530; pyruvate dehydrogenase E1 component subunit beta: SE1039_08540; dihydrolipoyl dehydrogenase: SE1039_08560, SE1039_13490; pyruvate dehydrogenase E2 component (dihydrolipoyllysine-residue acetyltransferase): SE1039_08550. Alternatively: 2 Reduced ferredoxin + Acetyl-CoA + CO2 + 2 H+ <=> 2 Oxidized ferredoxin + Pyruvate + CoA (R01196, EC 1.2.7.11). Catalysed by 2-oxoglutarate/2-oxoacid ferredoxin oxidoreductase subunit alpha: SE1039_11090; 2-oxoglutarate/2-oxoacid ferredoxin oxidoreductase subunit beta: SE1039_11100.
4. Enzyme N6-(dihydrolipoyl)lysine <=> Enzyme N6-(lipoyl)lysine. Reaction R07618 (SE1039_08560, SE1039_13490), as in step 6 of module M00009.

## Further reactions
  Oxaloacetate => Phosphoenolpyruvate. ATP + Oxaloacetate <=> ADP + Phosphoenolpyruvate + CO2 (R00341, EC 4.1.1.49). Catalysed by phosphoenolpyruvate carboxykinase (ATP): SE1039_16070.
  Pyruvate => Oxaloacetate. ATP + Pyruvate + HCO3- <=> ADP + Orthophosphate + Oxaloacetate (R00344, EC 6.4.1.1). Catalysed by pyruvate carboxylase: SE1039_08710.

## Compounds on the reference map, across all species
Pyruvate; Acetyl-CoA; 2-Oxoglutarate; Oxaloacetate; Succinate; Thiamin diphosphate; Phosphoenolpyruvate; Succinyl-CoA; Fumarate; (S)-Malate; Citrate; Isocitrate; cis-Aconitate; 2-(alpha-Hydroxyethyl)thiamine diphosphate; Oxalosuccinate; 3-Carboxy-1-hydroxypropyl-ThPP; Enzyme N6-(lipoyl)lysine; Enzyme N6-(dihydrolipoyl)lysine; [Dihydrolipoyllysine-residue succinyltransferase] S-succinyldihydrolipoyllysine; [Dihydrolipoyllysine-residue acetyltransferase] S-acetyldihydrolipoyllysine

## Modules complete in this genome
  Citrate cycle, first carbon oxidation, oxaloacetate => 2-oxoglutarate (M00010)
  Citrate cycle, second carbon oxidation, 2-oxoglutarate => oxaloacetate (M00011)
  Gluconeogenesis, oxaloacetate => fructose-6P (M00003)
  Citrate cycle (TCA cycle, Krebs cycle) (M00009)
  Pyruvate oxidation, pyruvate => acetyl-CoA (M00307)

## Related pathways
  Glycolysis / Gluconeogenesis; Ascorbate and aldarate metabolism; Fatty acid biosynthesis; Fatty acid degradation; Oxidative phosphorylation; Arginine biosynthesis; Alanine, aspartate and glutamate metabolism; Valine, leucine and isoleucine degradation; Tyrosine metabolism; D-Amino acid metabolism; Glyoxylate and dicarboxylate metabolism
